L-serine biosynthesis in Pseudonocardia hydrocarbonoxydans

Class: Amino-acid biosynthesis. Proteins placed by automatic annotation (unreviewed entries).

Sub-pathway: L-serine from 3-phospho-D-glycerate
Step 1 of 3: phosphoglycerate dehydrogenase (EC 1.1.1.95); 2-oxoglutarate reductase (EC 1.1.1.399). Genes: serA_1 (PHY01_14650, A0A4Y3WJQ4)
  (2R)-3-phosphoglycerate + NAD(+) = 3-phosphooxypyruvate + NADH + H(+) [RHEA:12641]
  (R)-2-hydroxyglutarate + NAD(+) = 2-oxoglutarate + NADH + H(+) [RHEA:49612]
Step 2 of 3: phosphoserine transaminase (EC 2.6.1.52). Genes: serC (PHY01_35120, A0A4Y3WU00)
  O-phospho-L-serine + 2-oxoglutarate = 3-phosphooxypyruvate + L-glutamate [RHEA:14329]
  4-(phosphooxy)-L-threonine + 2-oxoglutarate = (R)-3-hydroxy-2-oxo-4-phosphooxybutanoate + L-glutamate [RHEA:16573]
Step 3 of 3: phosphoserine phosphatase (EC 3.1.3.3). Genes: serB_1 (PHY01_10260, A0A4Y3WIQ4)
  O-phospho-D-serine + H2O = D-serine + phosphate [RHEA:24873]
  O-phospho-L-serine + H2O = L-serine + phosphate [RHEA:21208]
